Lysine biosynthesis in Dyadobacter crusticola DSM 16708
Subsystem of EMBL GEMs Dyadobacter crusticola DSM 16708, a genome-scale metabolic model of Dyadobacter crusticola DSM 16708. It holds 3 reactions and 2 genes.
The model file names no subsystems; reactions are grouped by the subsystem or pathway that their identifiers have in BiGG, VMH, KEGG or MetaCyc, so a group may be only a fragment of its pathway.

1. L-2,3,4,5-tetrahydrodipicolinate N2-acetyltransferase, EC 2.3.1.89
   Acetyl-CoA + H2O + 2,3,4,5-Tetrahydrodipicolinate => Coenzyme A + N-Acetyl-L-2-amino-6-oxopimelate  (cytosol)
   Genes: WP_031529041.1

2. E N-acetyl-L,L-diaminopimelate aminotransferase, EC 2.6.1.-
   L-Glutamate + N-Acetyl-L-2-amino-6-oxopimelate <=> 2-Oxoglutarate + N6-Acetyl-LL-2,6-diaminoheptanedioate  (cytosol)
   Genes: WP_031528681.1

3. N-acetyl-L,L-diaminopimelate deacetylase, EC 3.5.1.47
   H2O + N6-Acetyl-LL-2,6-diaminoheptanedioate <=> LL-2,6-Diaminoheptanedioate + Acetate  (cytosol)

Genes: WP_031528681.1, WP_031529041.1